Organism: Citrus clementina

Inferred computationally, by protein orthology, from the curated rice pathway; names of forms and residue numbers follow that pathway's proteins.

Steps (the source gives no order):

Step 1: dihydrokaempferol + NADPH + H+ + O2 -> dihydroquercetin + NADP+ + H2O
dihydrokaempferol + NADPH + H+ + O2 -> dihydroquercetin + NADP+ + H2O
Location: cytosol
Catalyst: LOC18050323, flavonoid 3'-monooxygenase activity (EC 1.14.14.82)
Where:
  dihydroquercetin = (+)-taxifolin

Step 2: eriodictyol+O2+alpha-ketoglutarate->dihydroquercetin+CO2+succinate
eriodictyol + O2 + 2OG -> dihydroquercetin + CO2 + SUCCA
Location: cytosol
Catalyst: Homologues of Flavanone-3-hydroxylase, putative (LOC_Os04g56700.1), flavanone 3-dioxygenase activity (EC 1.14.11.9)
Where:
  2OG = 2-oxoglutarate(2-)
  SUCCA = succinate(2-)
  Homologues of Flavanone-3-hydroxylase, putative (LOC_Os04g56700.1) = any of LOC18036490, CICLE_v10023305mg

Genes (3): CICLE_v10023305mg, LOC18036490, LOC18050323

These steps make up the pathway: Leucopelargonidin and leucocyanidin biosynthesis
Plant Reactome R-CCL-1119415

Part of: Secondary metabolism